A KEGG organism pathway
Organism: Actinosynnema mirum (Prokaryotes > Bacteria > Actinomycetota > Actinosynnema)
Genes are placed on KEGG's reference pathway by orthology. The organism may not use every step.

Reaction sequence 1 (genes listed for only part of it)
Step 1: L-Aspartate => 4-Phospho-L-aspartate. ATP + L-Aspartate <=> ADP + 4-Phospho-L-aspartate (R00480, EC 2.7.2.4). Catalysed by aspartate kinase: Amir_0217.
Step 2: 4-Phospho-L-aspartate => L-Aspartate 4-semialdehyde. L-Aspartate 4-semialdehyde + Orthophosphate + NADP+ <=> 4-Phospho-L-aspartate + NADPH + H+ (R02291, EC 1.2.1.11). Catalysed by aspartate-semialdehyde dehydrogenase: Amir_0218.
Step 3: L-Aspartate 4-semialdehyde <=> L-Homoserine. L-Homoserine + NAD+ <=> L-Aspartate 4-semialdehyde + NADH + H+ (R01773, EC 1.1.1.3). Catalysed by homoserine dehydrogenase: Amir_6156. Alternatively: L-Homoserine + NADP+ <=> L-Aspartate 4-semialdehyde + NADPH + H+ (R01775, EC 1.1.1.3). Catalysed by homoserine dehydrogenase: Amir_6156.
Step 4: L-Homoserine <=> O-Succinyl-L-homoserine. Succinyl-CoA + L-Homoserine <=> CoA + O-Succinyl-L-homoserine (R01777, EC 2.3.1.46). Catalysed by homoserine O-acetyltransferase/O-succinyltransferase: Amir_6239.
Step 5: O-Succinyl-L-homoserine => L-Cystathionine. O-Succinyl-L-homoserine + L-Cysteine <=> L-Cystathionine + Succinate (R03260, EC 2.5.1.48). Catalysed by cystathionine gamma-synthase: Amir_0702.
Step 6: From the product of step 3: L-Homoserine => O-Phospho-L-homoserine. ATP + L-Homoserine <=> ADP + O-Phospho-L-homoserine (R01771, EC 2.7.1.39). Catalysed by homoserine kinase: Amir_6154.
Step 7: O-Phospho-L-homoserine => L-Cystathionine. Reaction R13363. No gene is listed for this step.
Step 8: L-Cystathionine => L-Homocysteine. L-Cystathionine + H2O <=> L-Homocysteine + Ammonia + Pyruvate (R01286, EC 4.4.1.13). Catalysed by cysteine-S-conjugate beta-lyase: Amir_2967.
Step 9: L-Homocysteine => L-Methionine. 5-Methyltetrahydrofolate + L-Homocysteine <=> Tetrahydrofolate + L-Methionine (R00946, EC 2.1.1.13). Catalysed by 5-methyltetrahydrofolate--homocysteine methyltransferase: Amir_2211. Alternatively: 5-Methyltetrahydropteroyltri-L-glutamate + L-Homocysteine <=> Tetrahydropteroyltri-L-glutamate + L-Methionine (R04405, EC 2.1.1.14). Catalysed by 5-methyltetrahydropteroyltriglutamate--homocysteine methyltransferase: Amir_3078.

Reaction sequence 2
Step 1: L-Methionine => S-Adenosyl-L-methionine. Orthophosphate + Diphosphate + S-Adenosyl-L-methionine <=> ATP + L-Methionine + H2O (R00177, EC 2.5.1.6). Catalysed by S-adenosylmethionine synthetase: Amir_3103, Amir_5235.
Step 2: S-Adenosyl-L-methionine => S-Adenosyl-L-homocysteine. S-Adenosyl-L-methionine + DNA cytosine <=> S-Adenosyl-L-homocysteine + 5-Methylcytosine in DNA (R04858, EC 2.1.1.37). Catalysed by DNA (cytosine-5)-methyltransferase 1: Amir_0160, Amir_1050, Amir_5574.
Step 3: S-Adenosyl-L-homocysteine => L-Homocysteine. S-Adenosyl-L-homocysteine + H2O <=> Adenosine + L-Homocysteine (R00192, EC 3.13.2.1). Catalysed by adenosylhomocysteinase: Amir_3102, Amir_6321.
Step 4: L-Serine + L-Homocysteine => L-Cystathionine. L-Serine + L-Homocysteine <=> L-Cystathionine + H2O (R01290, EC 4.2.1.22). Catalysed by cystathionine beta-synthase: Amir_0700.

Reaction sequence 3 (genes listed for only part of it)
Step 1: L-Methionine => S-Adenosyl-L-methionine. Reaction R00177 (Amir_3103, Amir_5235), as in step 1 of reaction sequence 2.
Step 2: S-Adenosyl-L-methionine => S-Adenosylmethioninamine. S-Adenosyl-L-methionine + H+ <=> S-Adenosylmethioninamine + CO2 (R00178, EC 4.1.1.50). Catalysed by S-adenosylmethionine decarboxylase: Amir_5655.
Step 3: S-Adenosylmethioninamine => 5'-Methylthioadenosine. S-Adenosylmethioninamine + Putrescine <=> 5'-Methylthioadenosine + Spermidine (R01920, EC 2.5.1.16). Catalysed by spermidine synthase: Amir_5656.
Step 4: 5'-Methylthioadenosine => 5-Methylthio-D-ribose. Reaction R01401. No gene is listed for this step.
Step 5: 5-Methylthio-D-ribose => S-Methyl-5-thio-D-ribose 1-phosphate. Reaction R04143. No gene is listed for this step.
  Alternative to steps 4-5: 5'-Methylthioadenosine => S-Methyl-5-thio-D-ribose 1-phosphate. 5'-Methylthioadenosine + Orthophosphate <=> Adenine + S-Methyl-5-thio-D-ribose 1-phosphate (R01402, EC 2.4.2.28). Catalysed by purine-nucleoside/S-methyl-5'-thioadenosine phosphorylase / adenosine deaminase: Amir_5759.
Step 6: S-Methyl-5-thio-D-ribose 1-phosphate <=> S-Methyl-5-thio-D-ribulose 1-phosphate (R04420, EC 5.3.1.23). Catalysed by methylthioribose-1-phosphate isomerase: Amir_0984.
Step 7: S-Methyl-5-thio-D-ribulose 1-phosphate => 2,3-Diketo-5-methylthiopentyl-1-phosphate. S-Methyl-5-thio-D-ribulose 1-phosphate <=> 2,3-Diketo-5-methylthiopentyl-1-phosphate + H2O (R07392, EC 4.2.1.109). Catalysed by methylthioribulose-1-phosphate dehydratase: Amir_0986.
Step 8: 2,3-Diketo-5-methylthiopentyl-1-phosphate => 2-Hydroxy-3-keto-5-methylthiopentenyl-1-phosphate. Reaction R07393. No gene is listed for this step.
Step 9: 2-Hydroxy-3-keto-5-methylthiopentenyl-1-phosphate => 1,2-Dihydroxy-5-(methylthio)pent-1-en-3-one. Reaction R07394. No gene is listed for this step.
  Alternative to steps 8-9: 2,3-Diketo-5-methylthiopentyl-1-phosphate => 1,2-Dihydroxy-5-(methylthio)pent-1-en-3-one. 2,3-Diketo-5-methylthiopentyl-1-phosphate + H2O <=> 1,2-Dihydroxy-5-(methylthio)pent-1-en-3-one + Orthophosphate (R07395, EC 3.1.3.77). Catalysed by enolase-phosphatase E1: Amir_0985.
Step 10: 1,2-Dihydroxy-5-(methylthio)pent-1-en-3-one => 4-Methylthio-2-oxobutanoic acid. 1,2-Dihydroxy-5-(methylthio)pent-1-en-3-one + Oxygen <=> 4-Methylthio-2-oxobutanoic acid + Formate (R07364, EC 1.13.11.54). Catalysed by 1,2-dihydroxy-3-keto-5-methylthiopentene dioxygenase: Amir_0987.
Step 11: 4-Methylthio-2-oxobutanoic acid => L-Methionine. Reaction R07396 or R12507. No gene is listed for this step.

Further reactions
  L-Cystathionine <=> L-Cysteine. L-Cystathionine + H2O <=> L-Cysteine + Ammonia + 2-Oxobutanoate (R01001, EC 4.4.1.1). Catalysed by cystathionine gamma-lyase: Amir_5997.
  O-Acetyl-L-serine + Hydrogen sulfide => L-Cysteine. O-Acetyl-L-serine + Hydrogen sulfide <=> L-Cysteine + Acetate (R00897, EC 2.5.1.47). Catalysed by cysteine synthase: Amir_3847, Amir_6696.
  Methanethiol => L-Methionine. O-Acetyl-L-homoserine + Methanethiol <=> L-Methionine + Acetate (R00651, EC 2.5.1.49). Catalysed by O-acetylhomoserine (thiol)-lyase: Amir_4016, Amir_6240.
  5'-Methylthioadenosine => 5'-S-Methyl-5'-thioinosine. 5'-Methylthioadenosine + H2O <=> 5'-S-Methyl-5'-thioinosine + Ammonia (R09660, EC 3.5.4.31). Catalysed by 5-methylthioadenosine/S-adenosylhomocysteine deaminase: Amir_7024.
  1,2-Dihydroxy-5-(methylthio)pent-1-en-3-one => 3-(Methylthio)propanoate. 1,2-Dihydroxy-5-(methylthio)pent-1-en-3-one + Oxygen <=> 3-(Methylthio)propanoate + Formate + CO (R07363, EC 1.13.11.53). Catalysed by 1,2-dihydroxy-3-keto-5-methylthiopentene dioxygenase: Amir_0987.
  S-Inosyl-L-homocysteine => S-Adenosyl-L-homocysteine. S-Adenosyl-L-homocysteine + H2O <=> S-Inosyl-L-homocysteine + Ammonia (R00193, EC 3.5.4.28). Catalysed by 5-methylthioadenosine/S-adenosylhomocysteine deaminase: Amir_7024.
  L-Homoserine => O-Acetyl-L-homoserine. Acetyl-CoA + L-Homoserine <=> CoA + O-Acetyl-L-homoserine (R01776, EC 2.3.1.31). Catalysed by homoserine O-acetyltransferase/O-succinyltransferase: Amir_6239.
  O-Acetyl-L-homoserine => L-Homocysteine. O-Acetyl-L-homoserine + Hydrogen sulfide <=> L-Homocysteine + Acetate (R01287, EC 2.5.1.49). Catalysed by O-acetylhomoserine (thiol)-lyase: Amir_4016, Amir_6240.
  O-Acetyl-L-homoserine => L-Homocysteine. O-Acetyl-L-homoserine + Thiosulfate + Thioredoxin + H+ <=> L-Homocysteine + Sulfite + Thioredoxin disulfide + Acetate (R02026). Catalysed by cystathionine gamma-synthase: Amir_0702; O-acetylhomoserine (thiol)-lyase: Amir_4016, Amir_6240.
  O-Acetyl-L-homoserine => L-Cystathionine. O-Acetyl-L-homoserine + L-Cysteine <=> L-Cystathionine + Acetate (R03217, EC 2.5.1.48). Catalysed by cystathionine gamma-synthase: Amir_0702.
  O-Succinyl-L-homoserine => 2-Oxobutanoate. O-Succinyl-L-homoserine + H2O <=> 2-Oxobutanoate + Succinate + Ammonia (R00999, EC 2.5.1.48). Catalysed by cystathionine gamma-synthase: Amir_0702.
  2-Oxobutanoate <=> (S)-2-Aminobutanoate. (S)-2-Aminobutanoate + 2-Oxoglutarate <=> 2-Oxobutanoate + L-Glutamate (R10991, EC 2.6.1.42). Catalysed by branched-chain amino acid aminotransferase: Amir_1356, Amir_4909.
  (S)-2-Aminobutanoate => gamma-L-Glutamyl-L-2-aminobutyrate. ATP + L-Glutamate + (S)-2-Aminobutanoate <=> ADP + Orthophosphate + gamma-L-Glutamyl-L-2-aminobutyrate (R10993, EC 6.3.2.2). Catalysed by glutamate---cysteine ligase: Amir_2122.
  O-Succinyl-L-homoserine => L-Homocysteine. O-Succinyl-L-homoserine + Hydrogen sulfide <=> L-Homocysteine + Succinate (R01288, EC 2.5.1.48). Catalysed by cystathionine gamma-synthase: Amir_0702.
  L-Cysteine <=> Pyruvate. L-Cysteine + H2O <=> Hydrogen sulfide + Pyruvate + Ammonia (R00782, EC 4.4.1.1, 4.4.1.13). Catalysed by cystathionine gamma-lyase: Amir_5997; cysteine-S-conjugate beta-lyase: Amir_2967.
  3-Sulfino-L-alanine => 3-Sulfinylpyruvate. 3-Sulfino-L-alanine + 2-Oxoglutarate <=> 3-Sulfinylpyruvate + L-Glutamate (R02619, EC 2.6.1.1). Catalysed by aspartate aminotransferase: Amir_2691, Amir_6643.
  Mercaptopyruvate => Pyruvate. Mercaptopyruvate + Thioredoxin <=> Hydrogen sulfide + Pyruvate + Thioredoxin disulfide (R03105, EC 2.8.1.2). Catalysed by thiosulfate/3-mercaptopyruvate sulfurtransferase: Amir_1466, Amir_4306, Amir_6828.
  L-Cysteine <=> Mercaptopyruvate. L-Cysteine + 2-Oxoglutarate <=> Mercaptopyruvate + Glutamate (R00896, EC 2.6.1.1). Catalysed by aspartate aminotransferase: Amir_2691, Amir_6643.
  L-Cysteate <=> 3-Sulfopyruvate. L-Cysteate + 2-Oxoglutarate <=> 3-Sulfopyruvate + L-Glutamate (R02433, EC 2.6.1.1). Catalysed by aspartate aminotransferase: Amir_2691, Amir_6643.
  L-Cystine => Thiocysteine. L-Cystine + H2O <=> Pyruvate + Ammonia + Thiocysteine (R02408, EC 4.4.1.1, 4.4.1.13). Catalysed by cystathionine gamma-lyase: Amir_5997; cysteine-S-conjugate beta-lyase: Amir_2967.
  L-Serine => Dehydroalanine. L-Serine <=> Dehydroalanine + H2O (R00590, EC 4.3.1.17). Catalysed by L-serine dehydratase: Amir_6246.
  O-Phospho-L-serine <=> 3-Phosphonooxypyruvate. O-Phospho-L-serine + 2-Oxoglutarate <=> 3-Phosphonooxypyruvate + L-Glutamate (R04173, EC 2.6.1.52). Catalysed by phosphoserine aminotransferase: Amir_0514.
  3-Phosphonooxypyruvate <=> 3-Phospho-D-glycerate. 3-Phospho-D-glycerate + NAD+ <=> 3-Phosphonooxypyruvate + NADH + H+ (R01513, EC 1.1.1.95). Catalysed by D-3-phosphoglycerate dehydrogenase / 2-oxoglutarate reductase: Amir_4166, Amir_6017.
  O-Phospho-L-serine => L-Cysteine. O-Phospho-L-serine + Hydrogen sulfide <=> L-Cysteine + Orthophosphate (R07274, EC 2.5.1.47). Catalysed by cysteine synthase: Amir_3847, Amir_6696.
  O-Phospho-L-serine => S-Sulfo-L-cysteine. O-Phospho-L-serine + Thiosulfate <=> S-Sulfo-L-cysteine + Orthophosphate (R12092, EC 2.8.5.1). Catalysed by S-sulfo-L-cysteine synthase (3-phospho-L-serine-dependent): Amir_4500.
  1-Aminocyclopropane-1-carboxylate => 2-Oxobutanoate. 1-Aminocyclopropane-1-carboxylate + H2O <=> 2-Oxobutanoate + Ammonia (R00997, EC 3.5.99.7). Catalysed by 1-aminocyclopropane-1-carboxylate deaminase: Amir_1412.
  (2R)-3-Sulfolactate <=> 3-Sulfopyruvate. (2R)-3-Sulfolactate + NAD+ <=> 3-Sulfopyruvate + NADH + H+ (R07136, EC 1.1.1.37). Catalysed by malate dehydrogenase: Amir_6492.

Compounds on the reference map, across all species
S-Adenosyl-L-methionine; S-Adenosyl-L-homocysteine; Pyruvate; L-Alanine; L-Aspartate; Glutathione; Sulfate; L-Serine; L-Methionine; Sulfite; L-Cysteine; 2-Oxobutanoate; L-Homocysteine; 5'-Methylthioadenosine; 3-Phospho-D-glycerate; L-Homoserine; Hydrogen sulfide; Methanethiol; L-Aspartate 4-semialdehyde; L-Cystine; L-Cysteate; 3-Sulfino-L-alanine; D-Cysteine; Mercaptopyruvate; O-Acetyl-L-serine; O-Phospho-L-serine; O-Acetyl-L-homoserine; O-Phospho-L-homoserine; O-Succinyl-L-homoserine; S-Adenosylmethioninamine; 4-Methylthio-2-oxobutanoic acid; 1-Aminocyclopropane-1-carboxylate; L-Homocystine; Thiocysteine; Dehydroalanine; L-Cystathionine; (S)-2-Aminobutanoate; L-Methionine S-oxide; 4-Phospho-L-aspartate; 5-Methylthio-D-ribose; N-Formylmethionine; 3-Phosphonooxypyruvate; S-Inosyl-L-homocysteine; S-Ribosyl-L-homocysteine; S-Methyl-5-thio-D-ribose 1-phosphate; S-Methyl-5-thio-D-ribulose 1-phosphate; Nicotianamine; Aminoacyl-L-methionine; S-Glutathionyl-L-cysteine; 3-Sulfinylpyruvate; 3-Sulfopyruvate; 3-Mercaptolactate; S-Sulfo-L-cysteine; Ethylene; 3-(Methylthio)propanoate; Sulfur dioxide; 1-Deoxy-D-xylulose 5-phosphate; HSO3-; (S)-3-Sulfolactate; (2R)-3-Sulfolactate; 1,2-Dihydroxy-5-(methylthio)pent-1-en-3-one; 2,3-Diketo-5-methylthiopentyl-1-phosphate; 2-Hydroxy-3-keto-5-methylthiopentenyl-1-phosphate; N-Acyl-L-homoserine lactone; 5'-S-Methyl-5'-thioinosine; gamma-L-Glutamyl-L-2-aminobutyrate; Ophthalmate; S-Methyl-1-thio-D-xylulose 5-phosphate

This pathway is Cysteine and methionine metabolism - Actinosynnema mirum.
KEGG pathway ami00270
Class: Metabolism > Amino acid metabolism

Cysteine and methionine are sulfur-containing amino acids. Cysteine is synthesized from serine through different pathways in different organism groups. In bacteria and plants, cysteine is converted from serine (via acetylserine) by transfer of hydrogen sulfide. In animals, methionine-derived homocysteine is used as sulfur source and its condensation product with serine (cystathionine) is converted to cysteine. Cysteine is metabolized to pyruvate in multiple routes. Methionine is an essential amino acid, which animals cannot synthesize. In bacteria and plants, methionine is synthesized from aspartate. S-Adenosylmethionine (SAM), synthesized from methionine and ATP, is a methyl group donor in many important transfer reactions including DNA methylation for regulation of gene expression. SAM may also be used to regenerate methionine in the methionine salvage pathway.

Modules complete in this genome
  Methionine degradation (M00035)
  Cysteine biosynthesis, homocysteine + serine => cysteine (M00338)
  Methionine biosynthesis, aspartate => homoserine => methionine (M00017)

Related pathways
  Glycolysis / Gluconeogenesis; Alanine, aspartate and glutamate metabolism; Glycine, serine and threonine metabolism; Valine, leucine and isoleucine biosynthesis; Taurine and hypotaurine metabolism; Glutathione metabolism; Pyruvate metabolism; Propanoate metabolism; Pantothenate and CoA biosynthesis; Terpenoid backbone biosynthesis; Sulfur metabolism
